External stimuli response > symbiont > lipid biosynthesis > glycerol-3-phosphate acyl transferase (RAM2)
Oryza brachyantha, MapMan bin assignment (PLAZA 5.0)

Identifier: 26.10.3.2
Parent bin: External stimuli response > symbiont > lipid biosynthesis

Genes assigned to this bin (1):
- LOC102704969 (glycerol-3-phosphate acyltransferase RAM2-like)
